# Cytoskeleton organisation > endoplasmic reticulum-cytoskeleton-plasma membrane interface > actin-binding protein (NET3)

Organism: Tarenaya hassleriana
Source: MapMan bin assignment (PLAZA 5.0)

Genes assigned to this bin (3):
- THA.LOC104801195
- THA.LOC104817528
- THA.LOC104826013

Identifier: 20.7.2
Parent bin: Cytoskeleton organisation > endoplasmic reticulum-cytoskeleton-plasma membrane interface
